Malonyl-CoA biosynthesis in Rubripirellula tenax

Class: Lipid metabolism. Proteins placed by automatic annotation (unreviewed entries).

Sub-pathway: malonyl-CoA from acetyl-CoA
Step 1 of 1: biotin carboxylase (EC 6.3.4.14). Genes: accC (Poly51_45010, A0A5C6EJD9)
  N(6)-biotinyl-L-lysyl-[protein] + hydrogencarbonate + ATP = N(6)-carboxybiotinyl-L-lysyl-[protein] + ADP + phosphate + H(+) [RHEA:13501]
Step 1 of 1: acetyl-CoA carboxytransferase (EC 2.1.3.15). Genes: accD (Poly51_23230, A0A5C6F3N7), accA (Poly51_22440, A0A5C6FHF1)
  N(6)-carboxybiotinyl-L-lysyl-[protein] + acetyl-CoA = N(6)-biotinyl-L-lysyl-[protein] + malonyl-CoA [RHEA:54728]
